Protein export - Wolbachia endosymbiont of Aedes albopictus
KEGG pathway weq03060
Organism: Wolbachia endosymbiont of Aedes albopictus (Prokaryotes > Bacteria > Alphaproteobacteria > Wolbachia)
Genes are placed on KEGG's reference pathway by orthology. The organism may not use every step.
Class: Genetic Information Processing > Folding, sorting and degradation

## Genes
secY (NHG98_05175): preprotein translocase subunit SecY [K03076]
secE (NHG98_00210): preprotein translocase subunit SecE [K03073]
secG (NHG98_04910): preprotein translocase subunit SecG [K03075]
secD (NHG98_02595): protein translocase subunit SecD [K03072]
secF (NHG98_04610): protein translocase subunit SecF [K03074]
yajC (NHG98_02770): preprotein translocase subunit YajC [K03210]
yidC (NHG98_04600): membrane protein insertase YidC [K03217]
secA (NHG98_04505): preprotein translocase subunit SecA [K03070; EC 7.4.2.8]
secB (NHG98_02000): protein-export chaperone SecB [K03071]
ffh (NHG98_00540): signal recognition particle protein [K03106; EC 3.6.5.4]
ffs (NHG98_00825): signal recognition particle sRNA small type [K01983]
ftsY (NHG98_03685): signal recognition particle-docking protein FtsY [K03110]
NHG98_04990: twin-arginine translocase TatA/TatE family subunit [K03116]
tatC (NHG98_05295): twin-arginine translocase subunit TatC [K03118]
lepB (NHG98_03710): signal peptidase I [K03100; EC 3.4.21.89]
lspA (NHG98_02820): signal peptidase II [K03101; EC 3.4.23.36]
